Organism: Homo sapiens
Evidence: text mining, prediction, high-throughput screens or automatic expansion of pathway diagrams; not curated as such by hand

Text-mined or predicted regulation:
Transcription factors without a cited paper, each regulates transcription of [this gene product]: BACH1, CEBPB, GRHL2, KLF5, NFE2, NFE2L1, NFE2L2, NFIC, POU4F2, PROX1, SOX9, SP1, TCF7L2, TEAD4, TFAP2A, TP73 [ReMap, DoRothEA confidence D]; BATF, BCL11A, CHD2, EBF1, EP300, POU2F2, RFX5, SPI1 [ENCODE-distal]; CEBPA, E2F1, ETS1, FOS, FOXP1, GATA2, HNF4A, SOX2, STAT1, TFAP2C [PAZAR, DoRothEA confidence D]; CTCF, GATA3, MITF, TP53 [PAZAR, ReMap, DoRothEA confidence B]; ESR1, FOXA1 [ENCODE-proximal, HOCOMOCO, JASPAR, PAZAR, DoRothEA confidence C]; FOXM1, MAFF, MAFK [HOCOMOCO, ReMap, DoRothEA confidence C]; IRF4, MEF2A, MEF2C, PBX3, TCF12 [ENCODE-distal, ReMap, DoRothEA confidence D]; MAFB, ZNF217 [ARACNe-GTEx, ReMap, DoRothEA confidence C]; MAFG [HOCOMOCO, JASPAR, ReMap, DoRothEA confidence C]; MYOD1 [JASPAR, ReMap, DoRothEA confidence C]

Target: FMN1
Identifier: Q68DA7
Protein name: Formin-1